A KEGG organism pathway
Organism: Entomoplasma freundtii (Prokaryotes > Bacteria > Mycoplasmatota > Entomoplasma)
Genes are placed on KEGG's reference pathway by orthology. The organism may not use every step.

Genes
  pstS (EFREU_v1c02230): phosphate ABC transporter substrate-binding protein [K02040]
  dnaA (EFREU_v1c00010): chromosomal replication initiator protein DnaA [K02313]

This pathway is Two-component system - Entomoplasma freundtii.
KEGG pathway efr02020
Class: Environmental Information Processing > Signal transduction

Two-component signal transduction systems enable bacteria to sense, respond, and adapt to changes in their environment or in their intracellular state. Each two-component system consists of a sensor protein-histidine kinase (HK) and a response regulator (RR). In the prototypical two-component pathway, the sensor HK phosphorylates its own conserved His residue in response to a signal(s) in the environment. Subsequently, the phosphoryl group of HK is transferred onto a specific Asp residue on the RR. The activated RR can then effect changes in cellular physiology, often by regulating gene expression. Two-component pathways thus often enable cells to sense and respond to stimuli by inducing changes in transcription.
